# Solute transport > primary active transport > V-type ATPase complex > peripheral V1 subcomplex > subunit F

Organism: Durio zibethinus
Source: MapMan bin assignment (PLAZA 5.0)

Genes assigned to this bin (3):
- Duzib106G0327
- Duzib133G0635
- Duzib138G1305

Identifier: 24.1.1.2.6
Parent bin: Solute transport > primary active transport > V-type ATPase complex > peripheral V1 subcomplex
